EMBL GEMs Paracoccus saliphilus DSM 18447: Glycine and Serine Metabolism
Organism: Paracoccus saliphilus DSM 18447
11 reactions and 14 genes.
The model file names no subsystems; reactions are grouped by the subsystem or pathway that their identifiers have in BiGG, VMH, KEGG or MetaCyc, so a group may be only a fragment of its pathway.

- NADP+ + D-Serine <-> 2-Aminomalonate semialdehyde + H+ + NADPH in the cytosol. D-serine dehydrogenase, encoded by WP_076528276.1.
- NADP+ + L-Serine <-> 2-Aminomalonate semialdehyde + H+ + NADPH in the cytosol. L-serine dehydrogenase (EC 1.1.1.276), encoded by WP_076528276.1.
- ATP + (R)-Glycerate -> D-Glycerate 2-phosphate + ADP + H+ in the cytosol. Glycerate kinase (EC 2.7.1.31), encoded by WP_076527709.1.
- 3-Phospho-D-glycerate + NAD+ -> 3-Phosphohydroxypyruvate + H+ + NADH in the cytosol. Phosphoglycerate dehydrogenase (EC 1.1.1.95), encoded by WP_076522484.1 or WP_076528346.1.
- 3-Phosphohydroxypyruvate + L-Glutamate -> 2-Oxoglutarate + O-Phospho-L-serine in the cytosol. Phosphoserine transaminase (EC 2.6.1.52), encoded by WP_076522485.1.
- H2O + O-Phospho-L-serine -> Phosphate + L-Serine in the cytosol. Phosphoserine phosphatase (L-serine) (EC 3.1.3.3), encoded by WP_076528040.1.
- L-Serine + 5,6,7,8-Tetrahydrofolate <-> Glycine + H2O + 5,10-Methylenetetrahydrofolate in the cytosol. Glycine hydroxymethyltransferase, reversible (EC 2.1.2.1), encoded by WP_076525078.1 or WP_076527691.1 or WP_076529117.1.
- Acetyl-CoA + Glycine <-> L-2-Amino-3-oxobutanoate + CoA in the cytosol. Glycine C-acetyltransferase (EC 2.3.1.37), encoded by WP_076526755.1.
- L-Serine -> Ammonium + Pyruvate in the cytosol. L-serine deaminase (EC 4.3.1.19), encoded by WP_076524253.1 or WP_076527389.1 or WP_076529042.1.
- D-Serine -> Ammonium + Pyruvate in the cytosol. D-serine deaminase (EC 4.3.1.18), encoded by WP_076527389.1.
- NAD+ + L-Threonine -> L-2-Amino-3-oxobutanoate + H+ + NADH in the cytosol. L-threonine dehydrogenase (EC 1.1.1.103), encoded by WP_076526800.1.